Glycosylphosphatidylinositol-anchor biosynthesis in Rathayibacter toxicus

Class: Glycolipid biosynthesis. Proteins placed by automatic annotation (unreviewed entries).

Other members. Genes: VT73_01220 (A0A0U1PVG4)
